RNA polymerase - Cryptosporidium hominis
KEGG pathway cho03020
Organism: Cryptosporidium hominis (Eukaryotes > Protists > Alveolates > Apicomplexans)
The steps and any description are KEGG's general ones. This genome's genes are matched to them by orthology.
Class: Genetic Information Processing > Transcription

## Genes
  Chro.70415: DNA-directed RNA polymerase II second largest chain [K03010; EC 2.7.7.6]
  Chro.30301: DNA-directed RNA polymerase II largest chain [K03006; EC 2.7.7.6]
  Chro.10306: conjugation stage-specific protein [K03011]
  Chro.30221: DNA-directed RNA polymerase 2 subunit [K03017]
  Chro.80027: DNA-directed RNA polymerase, beta subunit [K03021; EC 2.7.7.6]
  Chro.60382: DNA-directed RNA polymerase II/III subunit [K03018; EC 2.7.7.6]
  Chro.40364: hypothetical protein [K03020]
  Chro.80042: DNA-directed RNA polymerase I [K03027]
  Chro.60525: DNA-directed RNA polymerases iii 39 Kd polypeptide [K03025]
  Chro.10225: hypothetical protein [K03022]
  Chro.70066: hypothetical protein [K03019]
  Chro.10312: DNA-directed RNA polymerase I polypeptide 2 (RNA polymerase I subunit 2) [K03002; EC 2.7.7.6]
  Chro.50317: RNA polymerase A/beta'/A'' subunit [K02999; EC 2.7.7.6]
  Chro.10186: hypothetical protein [K03004]
  Chro.20109: DNA-directed RNA polymerase 2 [K03013]
  Chro.70529: DNA-directed RNA polymerase IIa [K03014]
  Chro.10257: RNA polymerase subunit 8c [K03016]
